Organism: Corchorus capsularis. Proteins placed by automatic annotation (unreviewed entries).

Sub-pathway: protoheme from protoporphyrin-IX
Step 1 of 1: protoporphyrin ferrochelatase (EC 4.98.1.1). Genes: CCACVL1_27299 (A0A1R3GBC4), CCACVL1_01612 (A0A1R3KGY9)
  heme b + 2 H(+) = protoporphyrin IX + Fe(2+) [RHEA:22584]

Pathway: protoheme biosynthesis (porphyrin-containing compound metabolism) in Corchorus capsularis.
